Organism: Durio zibethinus
Source: MapMan bin assignment (PLAZA 5.0)

Genes assigned to this bin (1):
- Duzib213G0189

MapMan bin: Photosynthesis > photophosphorylation > cytochrome b6/f complex > assembly > CCS cytochrome f/c6 maturation system (system II) > assembly factor (Ccs5/CcdA)
Identifier: 1.1.2.9.2.3
Parent bin: Photosynthesis > photophosphorylation > cytochrome b6/f complex > assembly > CCS cytochrome f/c6 maturation system (system II)
